Lysine degradation in Plantibacter sp. Leaf1
Subsystem of Plantibacter_sp__Leaf1_SEED_model (roschlec/phdproject), a genome-scale metabolic model of Plantibacter sp. Leaf1. It holds 5 reactions and 5 genes.
The model file names no subsystems; reactions are grouped by the subsystem or pathway that their identifiers have in BiGG, VMH, KEGG or MetaCyc, so a group may be only a fragment of its pathway.

1. 6-Amino-2-oxohexanoate cyclation
   2-Oxo-6-aminocaproate => H2O + H+ + delta1-Piperideine-2-carboxylate  (cytosol_0)
   Genes: unknown gene

2. Butanoyl-CoA:(acceptor) 2,3-oxidoreductase, EC 1.3.1.44, 1.3.8.1
   NADH + H+ + Crotonyl-CoA => NAD + Butyryl-CoA  (cytosol_0)
   Genes: fig|1735669.4.peg.2213

3. 5-Aminopentanamide amidohydrolase, EC 3.5.1.30
   H2O + 5-Aminopentanamide => NH3 + 5-Aminopentanoate  (cytosol_0)
   Genes: (fig|1735669.4.peg.1240 or fig|1735669.4.peg.692) or (fig|1735669.4.peg.1240 or fig|1735669.4.peg.692)

4. N2 D 1 carboxylethyl L lysine NADP plus oxidoreductase L lysine forming, EC 1.5.1.16
   H2O + NADP + Lysopine <=> NADPH + Pyruvate + L-Lysine + H+  (cytosol_0)
   Genes: fig|1735669.4.peg.136

5. lysine racemase, EC 5.1.1.5, 5.1.1.9
   L-Lysine <=> D-Lysine  (cytosol_0)
   Genes: fig|1735669.4.peg.1573